Organism: Prevotella bivia DSM 20514. Proteins placed by automatic annotation (unreviewed entries).

Sub-pathway: CTP from cytidine
Step 1 of 3: uridine/cytidine kinase (EC 2.7.1.48). Genes: PrebiDRAFT_0324 (I4Z7A4)
  uridine + ATP = UMP + ADP + H(+) [RHEA:16825]
  cytidine + ATP = CMP + ADP + H(+) [RHEA:24674]

Pathway: CTP biosynthesis via salvage pathway (pyrimidine metabolism) in Prevotella bivia DSM 20514.
